Organism: Marchantia polymorpha
Source: MapMan bin assignment (PLAZA 5.0)

Genes assigned to this bin (1):
- Mapoly0004s0158

MapMan bin: Solute transport > primary active transport > V-type ATPase complex > membrane V0 subcomplex > subunit a
Identifier: 24.1.1.1.1
Parent bin: Solute transport > primary active transport > V-type ATPase complex > membrane V0 subcomplex
